Peptidoglycan biosynthesis in Rhizobium grahamii

Class: Cell wall biogenesis. Proteins placed by automatic annotation (unreviewed entries).

Member: D-alanine--D-alanine ligase (EC 6.3.2.4). Genes: ddl (FZ934_14755, A0A5Q0CCS7)
  2 D-alanine + ATP = D-alanyl-D-alanine + ADP + phosphate + H(+) [RHEA:11224]
Member: UDP-N-acetylmuramate dehydrogenase (EC 1.3.1.98). Genes: murB (FZ934_09255, A0A5Q0C9J2)
  UDP-N-acetyl-alpha-D-muramate + NADP(+) = UDP-N-acetyl-3-O-(1-carboxyvinyl)-alpha-D-glucosamine + NADPH + H(+) [RHEA:12248]
Member: glutamate racemase (EC 5.1.1.3). Genes: murI (FZ934_07285, A0A5Q0C8D5)
  L-glutamate = D-glutamate [RHEA:12813]
Member: UDP-N-acetylmuramoyl-L-alanine--D-glutamate ligase (EC 6.3.2.9). Genes: murD (FZ934_09275, A0A5Q0C9E3)
  UDP-N-acetyl-alpha-D-muramoyl-L-alanine + D-glutamate + ATP = UDP-N-acetyl-alpha-D-muramoyl-L-alanyl-D-glutamate + ADP + phosphate + H(+) [RHEA:16429]
Member: UDP-N-acetylglucosamine 1-carboxyvinyltransferase (EC 2.5.1.7). Genes: murA (FZ934_00285, A0A5Q0C4S9)
  phosphoenolpyruvate + UDP-N-acetyl-alpha-D-glucosamine = UDP-N-acetyl-3-O-(1-carboxyvinyl)-alpha-D-glucosamine + phosphate [RHEA:18681]
Member: UDP-N-acetylmuramate--L-alanine ligase (EC 6.3.2.8). Genes: murC (FZ934_09260, A0A5Q0C3X4)
  UDP-N-acetyl-alpha-D-muramate + L-alanine + ATP = UDP-N-acetyl-alpha-D-muramoyl-L-alanine + ADP + phosphate + H(+) [RHEA:23372]
Member: UDP-N-acetylmuramoyl-L-alanyl-D-glutamate--2,6-diaminopimelate ligase (EC 6.3.2.13). Genes: murE (FZ934_09290, A0A5Q0C5A1)
  UDP-N-acetyl-alpha-D-muramoyl-L-alanyl-D-glutamate + meso-2,6-diaminopimelate + ATP = UDP-N-acetyl-alpha-D-muramoyl-L-alanyl-gamma-D-glutamyl-meso-2,6-diaminopimelate + ADP + phosphate + H(+) [RHEA:23676]
Member: peptidoglycan glycosyltransferase (EC 2.4.99.28). Genes: FZ934_04390 (A0A5Q0C1I4), FZ934_02950 (A0A5Q0C1Q9), FZ934_17715 (A0A5Q0C9E6), mtgA (FZ934_15775, A0A5Q0CCV6), pbpC (FZ934_19675, A0A5Q0CFK3)
  [GlcNAc-(1->4)-Mur2Ac(oyl-L-Ala-gamma-D-Glu-L-Lys-D-Ala-D-Ala)](n)-di-trans,octa-cis-undecaprenyl diphosphate + beta-D-GlcNAc-(1->4)-Mur2Ac(oyl-L-Ala-gamma-D-Glu-L-Lys-D-Ala-D-Ala)-di-trans,octa-cis-undecaprenyl diphosphate = [GlcNAc-(1->4)-Mur2Ac(oyl-L-Ala-gamma-D-Glu-L-Lys-D-Ala-D-Ala)](n+1)-di-trans,octa-cis-undecaprenyl diphosphate + di-trans,octa-cis-undecaprenyl diphosphate + H(+) [RHEA:23708]
Member: UDP-N-acetylmuramoyl-tripeptide--D-alanyl-D-alanine ligase (EC 6.3.2.10). Genes: murF (FZ934_09285, A0A5Q0C538)
  D-alanyl-D-alanine + UDP-N-acetyl-alpha-D-muramoyl-L-alanyl-gamma-D-glutamyl-meso-2,6-diaminopimelate + ATP = UDP-N-acetyl-alpha-D-muramoyl-L-alanyl-gamma-D-glutamyl-meso-2,6-diaminopimeloyl-D-alanyl-D-alanine + ADP + phosphate + H(+) [RHEA:28374]
Member: phospho-N-acetylmuramoyl-pentapeptide-transferase (EC 2.7.8.13). Genes: mraY (FZ934_09280, A0A5Q0C9T7)
  UDP-N-acetyl-alpha-D-muramoyl-L-alanyl-gamma-D-glutamyl-meso-2,6-diaminopimeloyl-D-alanyl-D-alanine + di-trans,octa-cis-undecaprenyl phosphate = di-trans,octa-cis-undecaprenyl diphospho-N-acetyl-alpha-D-muramoyl-L-alanyl-D-glutamyl-meso-2,6-diaminopimeloyl-D-alanyl-D-alanine + UMP [RHEA:28386]
Member: undecaprenyldiphospho-muramoylpentapeptide beta-N-acetylglucosaminyltransferase (EC 2.4.1.227). Genes: murG (FZ934_09265, A0A5Q0CA99)
  di-trans,octa-cis-undecaprenyl diphospho-N-acetyl-alpha-D-muramoyl-L-alanyl-D-glutamyl-meso-2,6-diaminopimeloyl-D-alanyl-D-alanine + UDP-N-acetyl-alpha-D-glucosamine = di-trans,octa-cis-undecaprenyl diphospho-[N-acetyl-alpha-D-glucosaminyl-(1->4)]-N-acetyl-alpha-D-muramoyl-L-alanyl-D-glutamyl-meso-2,6-diaminopimeloyl-D-alanyl-D-alanine + UDP + H(+) [RHEA:31227]
Other members. Genes: FZ934_01115 (A0A5Q0BZW5), FZ934_02485 (A0A5Q0C1U5), FZ934_05750 (A0A5Q0C267), FZ934_06650 (A0A5Q0C2L7), FZ934_02490 (A0A5Q0C532), FZ934_08135 (A0A5Q0C574), FZ934_01120 (A0A5Q0C6B9), FZ934_04125 (A0A5Q0C6U0), FZ934_05040 (A0A5Q0C7F5), FZ934_07505 (A0A5Q0C8H9), FZ934_16640 (A0A5Q0C8V4), FZ934_09780 (A0A5Q0C9T0), FZ934_14550 (A0A5Q0CAT2), FZ934_23615 (A0A5Q0CBL0), FZ934_24320 (A0A5Q0CC26), murJ (FZ934_18460, A0A5Q0CCL8), FZ934_15540 (A0A5Q0CCQ0), FZ934_26800 (A0A5Q0CDF0), FZ934_26310 (A0A5Q0CHL4)
